Organism: Saccharum spontaneum
Source: MapMan bin assignment (PLAZA 5.0)

Component COG1 (3):
Sspon.03G0005390-1A, Sspon.03G0005390-1T, Sspon.03G0005390-2C

Component COG2 (6):
Sspon.01G0032750-1A, Sspon.01G0032750-1P, Sspon.01G0032750-2B, Sspon.01G0032750-2P, Sspon.01G0032750-3D, Sspon.01G0032750-3P

Component COG3 (5):
Sspon.06G0005280-1A, Sspon.06G0005280-2B, Sspon.06G0005280-3C, Sspon.06G0005280-4D, Sspon.06G0010190-1A

Component COG4 (3):
Sspon.01G0004030-1A Sspon.01G0004030-2B Sspon.01G0004030-3D

Component COG5 (4):
Sspon.07G0009080-2B, Sspon.07G0009080-1A, Sspon.07G0009080-4D, Sspon.07G0009080-3C

Component COG6 (6):
Sspon.01G0036300-1P, Sspon.01G0036300-3D, Sspon.01G0036300-1T, Sspon.01G0036300-1B, Sspon.01G0036300-2C, Sspon.01G0037400-1B

Component COG7 (6):
Sspon.08G0000030-1A, Sspon.08G0000030-2B, Sspon.08G0000030-3D, Sspon.08G0000040-1A, Sspon.08G0000060-1A, Sspon.08G0025700-1C

Component COG8 (3):
Sspon.01G0005020-2B, Sspon.01G0005020-1A, Sspon.01G0005020-3D

MapMan bin: Vesicle trafficking > Golgi-ER retrograde trafficking > vesicle tethering > COG tethering complex
Identifier: 22.2.3.1
Parent bin: Vesicle trafficking > Golgi-ER retrograde trafficking > vesicle tethering
Child terms with annotated genes: Vesicle trafficking > Golgi-ER retrograde trafficking > vesicle tethering > COG tethering complex > component COG1 (3); Vesicle trafficking > Golgi-ER retrograde trafficking > vesicle tethering > COG tethering complex > component COG2 (6); Vesicle trafficking > Golgi-ER retrograde trafficking > vesicle tethering > COG tethering complex > component COG3 (5); Vesicle trafficking > Golgi-ER retrograde trafficking > vesicle tethering > COG tethering complex > component COG4 (3); Vesicle trafficking > Golgi-ER retrograde trafficking > vesicle tethering > COG tethering complex > component COG5 (4); Vesicle trafficking > Golgi-ER retrograde trafficking > vesicle tethering > COG tethering complex > component COG6 (6); Vesicle trafficking > Golgi-ER retrograde trafficking > vesicle tethering > COG tethering complex > component COG7 (6); Vesicle trafficking > Golgi-ER retrograde trafficking > vesicle tethering > COG tethering complex > component COG8 (3)
